Endometrial cancer - Prionailurus bengalensis (leopard cat)
KEGG pathway pbg05213
Organism: Prionailurus bengalensis (leopard cat) (Eukaryotes > Animals > Mammals > Carnivora)
The steps and any description are KEGG's general ones. This genome's genes are matched to them by orthology.
Class: Human Diseases > Cancer: specific types

Interactions and regulation (reference wiring, genes placed by orthology)
Key: -> activation, -| inhibition, => induced expression, =| repressed expression, --- binding, -+- dissociation, ..> indirect effect, -/- lost interaction, ... state change.
PTEN -/- Phosphatidylinositol-3,4,5-trisphosphate
EGF -> EGFR
EGFR -> PIK3CD group (PIK3CD, PIK3CA, PIK3CB, PIK3R3, PIK3R2, PIK3R1); GRB2
GRB2 -> SOS2/SOS1
SOS2/SOS1 -> HRAS/KRAS/NRAS
HRAS/KRAS/NRAS -> BRAF/RAF1/ARAF
BRAF/RAF1/ARAF -> MAP2K1/MAP2K2 (phosphorylation)
MAP2K1/MAP2K2 -> MAPK1/MAPK3 (phosphorylation)
MAPK1/MAPK3 -> ELK1 (phosphorylation)
PIK3CD group is linked to PDPK1 and ILK via Phosphatidylinositol-3,4,5-trisphosphate
ILK -> AKT1/AKT3/AKT2 (phosphorylation)
AKT1/AKT3/AKT2 -| CASP9; BAD; FOXO3 (phosphorylation)
PDPK1 -> AKT1/AKT3/AKT2 (phosphorylation)
KRAS -> BRAF/RAF1/ARAF
the complex of AXIN1/AXIN2 + GSK3B + APC2/APC -/- CTNNB1
CTNNB1 -> TCF7 group (TCF7, TCF7L1, TCF7L2, LEF1)
TCF7 group => MYC; CCND1
TP53 -/- CDKN1A; GADD45G/GADD45A/GADD45B; BAX; BAK1; DDB2; POLK

Genes
PIK3CD (122482064): phosphatidylinositol 4,5-bisphosphate 3-kinase catalytic subunit delta isoform isoform X1 [K00922; EC 2.7.1.153]
PIK3CA (122491710): phosphatidylinositol 4,5-bisphosphate 3-kinase catalytic subunit alpha isoform [K00922; EC 2.7.1.153]
PIK3CB (122491934): LOW QUALITY PROTEIN: phosphatidylinositol 4,5-bisphosphate 3-kinase catalytic subunit beta isoform [K00922; EC 2.7.1.153]
PTEN (122493436): phosphatidylinositol 3,4,5-trisphosphate 3-phosphatase and dual-specificity protein phosphatase PTEN isoform X1 [K01110; EC 3.1.3.16, 3.1.3.48, 3.1.3.67]
APC2 (122488602): adenomatous polyposis coli protein 2 isoform X1 [K02085]
APC (122491978): adenomatous polyposis coli protein isoform X1 [K02085]
CTNNB1 (122492117): catenin beta-1 [K02105]
AXIN1 (122471934): axin-1 isoform X1 [K02157]
BAD (122483950): bcl2-associated agonist of cell death [K02158]
BAX (122494846): apoptosis regulator BAX isoform X1 [K02159]
TCF7 (122487396): LOW QUALITY PROTEIN: transcription factor 7 [K02620]
PIK3R3 (122480440): phosphatidylinositol 3-kinase regulatory subunit gamma [K02649]
PIK3R2 (122487093): phosphatidylinositol 3-kinase regulatory subunit beta [K02649]
PIK3R1 (122489641): phosphatidylinositol 3-kinase regulatory subunit alpha isoform X1 [K02649]
HRAS (122484176): GTPase HRas isoform X1 [K02833]
GSK3B (122491479): glycogen synthase kinase-3 beta isoform X1 [K03083; EC 2.7.11.26]
SOS2 (122469065): son of sevenless homolog 2 isoform X1 [K03099]
SOS1 (122497238): son of sevenless homolog 1 isoform X1 [K03099]
POLK (122489887): DNA polymerase kappa isoform X1 [K03511; EC 2.7.7.7]
EGF (122477450): LOW QUALITY PROTEIN: pro-epidermal growth factor [K04357]
EGFR (122487677): LOW QUALITY PROTEIN: epidermal growth factor receptor [K04361; EC 2.7.10.1]
GRB2 (122485897): growth factor receptor-bound protein 2 [K04364]
BRAF (122488405): serine/threonine-protein kinase B-raf isoform X1 [K04365; EC 2.7.11.1]
RAF1 (122487521): LOW QUALITY PROTEIN: RAF proto-oncogene serine/threonine-protein kinase [K04366; EC 2.7.11.1]
MAP2K1 (122468485): dual specificity mitogen-activated protein kinase kinase 1 isoform X1 [K04368; EC 2.7.12.2]
MAP2K2 (122486708): dual specificity mitogen-activated protein kinase kinase 2 isoform X1 [K04369; EC 2.7.12.2]
MAPK1 (122470517): mitogen-activated protein kinase 1 [K04371; EC 2.7.11.24]
MAPK3 (122471493): mitogen-activated protein kinase 3 isoform X1 [K04371; EC 2.7.11.24]
ELK1 (122477978): ETS domain-containing protein Elk-1 [K04375]
MYC (122495809): myc proto-oncogene protein [K04377]
AXIN2 (122485808): axin-2 [K04385]
CASP9 (122479964): caspase-9 isoform X1 [K04399; EC 3.4.22.62]
GADD45G (122474523): growth arrest and DNA damage-inducible protein GADD45 gamma [K04402]
GADD45A (122480620): growth arrest and DNA damage-inducible protein GADD45 alpha [K04402]
GADD45B (122486654): growth arrest and DNA damage-inducible protein GADD45 beta [K04402]
TP53 (122484900): cellular tumor antigen p53 isoform X1 [K04451]
AKT1 (122469592): RAC-alpha serine/threonine-protein kinase isoform X1 [K04456; EC 2.7.11.1]
AKT3 (122476061): RAC-gamma serine/threonine-protein kinase isoform X1 [K04456; EC 2.7.11.1]
AKT2 (122494042): RAC-beta serine/threonine-protein kinase isoform X1 [K04456; EC 2.7.11.1]
TCF7L1 (122497097): transcription factor 7-like 1 isoform X1 [K04490]
TCF7L2 (122493255): transcription factor 7-like 2 isoform X1 [K04491]
LEF1 (122477660): lymphoid enhancer-binding factor 1 isoform X1 [K04492]
CCND1 (122484101): G1/S-specific cyclin-D1 [K04503]
ERBB2 (122485481): receptor tyrosine-protein kinase erbB-2 isoform X1 [K05083; EC 2.7.10.1]
CDH1 (122495148): cadherin-1 [K05689]
CTNNA1 (122487957): catenin alpha-1 isoform X1 [K05691]
CTNNA3 (122492803): catenin alpha-3 [K05691]
CTNNA2 (122497083): catenin alpha-2 isoform X1 [K05691]
ILK (122483502): integrin-linked protein kinase isoform X1 [K06272; EC 2.7.11.1]
PDPK1 (122471796): 3-phosphoinositide-dependent protein kinase 1 isoform X1 [K06276; EC 2.7.11.1]
CDKN1A (122489448): cyclin-dependent kinase inhibitor 1 [K06625]
KRAS (122473961): GTPase KRas [K07827]
NRAS (122480981): GTPase NRas [K07828]
MLH1 (122492168): DNA mismatch repair protein Mlh1 isoform X1 [K08734]
ARAF (122477714): serine/threonine-protein kinase A-Raf [K08845; EC 2.7.11.1]
FOXO3 (122489838): forkhead box protein O3 [K09408]
DDB2 (122484438): DNA damage-binding protein 2 isoform X1 [K10140]
BAK1 (122489414): bcl-2 homologous antagonist/killer [K14021]
